N(7)-methylguanine-tRNA biosynthesis in Mycobacterium uberis

Class: tRNA modification. Proteins placed by automatic annotation (unreviewed entries).

Member: tRNA (guanine(46)-N(7))-methyltransferase (EC 2.1.1.33). Genes: trmB (MUBE_06310, A0A3E1HII9)
  guanosine(46) in tRNA + S-adenosyl-L-methionine = N(7)-methylguanosine(46) in tRNA + S-adenosyl-L-homocysteine [RHEA:42708]
